Peptidoglycan biosynthesis in Leptotrichia hofstadii

Class: Cell wall biogenesis. Proteins placed by automatic annotation (unreviewed entries).

Member: D-alanine--D-alanine ligase (EC 6.3.2.4). Genes: ddl (JCM16775_0824, A0A510JG36)
  2 D-alanine + ATP = D-alanyl-D-alanine + ADP + phosphate + H(+) [RHEA:11224]
Member: UDP-N-acetylmuramate dehydrogenase (EC 1.3.1.98). Genes: murB (JCM16775_2356, A0A510JK00)
  UDP-N-acetyl-alpha-D-muramate + NADP(+) = UDP-N-acetyl-3-O-(1-carboxyvinyl)-alpha-D-glucosamine + NADPH + H(+) [RHEA:12248]
Member: glutamate racemase (EC 5.1.1.3). Genes: murI (JCM16775_0576, A0A510JHL0)
  L-glutamate = D-glutamate [RHEA:12813]
Member: UDP-N-acetylmuramoyl-L-alanine--D-glutamate ligase (EC 6.3.2.9). Genes: murD (JCM16775_2360, A0A510JJY7)
  UDP-N-acetyl-alpha-D-muramoyl-L-alanine + D-glutamate + ATP = UDP-N-acetyl-alpha-D-muramoyl-L-alanyl-D-glutamate + ADP + phosphate + H(+) [RHEA:16429]
Member: UDP-N-acetylglucosamine 1-carboxyvinyltransferase (EC 2.5.1.7). Genes: murA (JCM16775_0643, A0A510JHR5)
  phosphoenolpyruvate + UDP-N-acetyl-alpha-D-glucosamine = UDP-N-acetyl-3-O-(1-carboxyvinyl)-alpha-D-glucosamine + phosphate [RHEA:18681]
Member: UDP-N-acetylmuramate--L-alanine ligase (EC 6.3.2.8). Genes: murC (JCM16775_2357, A0A510JMS4)
  UDP-N-acetyl-alpha-D-muramate + L-alanine + ATP = UDP-N-acetyl-alpha-D-muramoyl-L-alanine + ADP + phosphate + H(+) [RHEA:23372]
Member: UDP-N-acetylmuramoyl-L-alanyl-D-glutamate--2,6-diaminopimelate ligase (EC 6.3.2.13). Genes: murE (JCM16775_0172, A0A510JEG2)
  UDP-N-acetyl-alpha-D-muramoyl-L-alanyl-D-glutamate + meso-2,6-diaminopimelate + ATP = UDP-N-acetyl-alpha-D-muramoyl-L-alanyl-gamma-D-glutamyl-meso-2,6-diaminopimelate + ADP + phosphate + H(+) [RHEA:23676]
Member: UDP-N-acetylmuramoyl-tripeptide--D-alanyl-D-alanine ligase (EC 6.3.2.10). Genes: murF (JCM16775_2362, A0A510JJY9)
  D-alanyl-D-alanine + UDP-N-acetyl-alpha-D-muramoyl-L-alanyl-gamma-D-glutamyl-meso-2,6-diaminopimelate + ATP = UDP-N-acetyl-alpha-D-muramoyl-L-alanyl-gamma-D-glutamyl-meso-2,6-diaminopimeloyl-D-alanyl-D-alanine + ADP + phosphate + H(+) [RHEA:28374]
Member: phospho-N-acetylmuramoyl-pentapeptide-transferase (EC 2.7.8.13). Genes: mraY (JCM16775_2361, A0A510JJZ8)
  UDP-N-acetyl-alpha-D-muramoyl-L-alanyl-gamma-D-glutamyl-meso-2,6-diaminopimeloyl-D-alanyl-D-alanine + di-trans,octa-cis-undecaprenyl phosphate = di-trans,octa-cis-undecaprenyl diphospho-N-acetyl-alpha-D-muramoyl-L-alanyl-D-glutamyl-meso-2,6-diaminopimeloyl-D-alanyl-D-alanine + UMP [RHEA:28386]
Member: undecaprenyldiphospho-muramoylpentapeptide beta-N-acetylglucosaminyltransferase (EC 2.4.1.227). Genes: murG (JCM16775_2358, A0A510JKA9)
  di-trans,octa-cis-undecaprenyl diphospho-N-acetyl-alpha-D-muramoyl-L-alanyl-D-glutamyl-meso-2,6-diaminopimeloyl-D-alanyl-D-alanine + UDP-N-acetyl-alpha-D-glucosamine = di-trans,octa-cis-undecaprenyl diphospho-[N-acetyl-alpha-D-glucosaminyl-(1->4)]-N-acetyl-alpha-D-muramoyl-L-alanyl-D-glutamyl-meso-2,6-diaminopimeloyl-D-alanyl-D-alanine + UDP + H(+) [RHEA:31227]
Other members. Genes: JCM16775_0807 (A0A510JFJ2), JCM16775_0805 (A0A510JFS8), murJ (JCM16775_1349, A0A510JH73), JCM16775_2028 (A0A510JJ74)
